A KEGG organism pathway
Organism: Balaenoptera musculus (blue whale) (Eukaryotes > Animals > Mammals > Artiodactyla)
Projected from a reference pathway through KEGG orthologs, so not all of it need apply to this organism.

Interactions and regulation (reference wiring, genes placed by orthology):
- Key: -> activation, -| inhibition, => induced expression, =| repressed expression, --- binding, -+- dissociation, ..> indirect effect, -/- lost interaction, ... state change.
- the complex of WASF1 + ABI2 + BRK1 + NCKAP1/NCKAP1L + CYFIP2/CYFIP1 -> ARPC5 group (ARPC5, ARPC4, ARPC3, ARPC1A, ACTR3, ACTR3B, ACTR2, ARPC2, 118901869 [ARPC3], 118882797 [ARPC1A_B])
- ARPC5 group -> ACTB/ACTG1
- WNT16 group (WNT16, WNT4, WNT1, WNT2B, WNT2, WNT3, WNT3A, WNT5B, WNT5A, WNT6, WNT7B, WNT7A, WNT8B, WNT8A, WNT10A, WNT10B, WNT11, WNT9B, WNT9A) -> the complex of LRP5/LRP6 + FZD10 group (FZD10, FZD9, FZD2, FZD8, FZD5, FZD3, FZD7, FZD1, FZD4, FZD6)
- the complex of LRP5/LRP6 + FZD10 group -> DVL2/DVL1/DVL3
- DVL2/DVL1/DVL3 -| the complex of GSK3B + AXIN1/AXIN2 + APC/APC2
- CDH2 group (CDH2, CDH3, CDH4, CDH5, CDH7, CDH11, CDH15, CDH16, CDH17, CDH18, CDH20, CDH19, CDH26, CDH23, CDH22, CDH1, 118892753 [CDH10], 118893133 [CDH12]) -+- CTNND1/CTNND2; CTNNB1
- CTNND1/CTNND2 -> VAV1/VAV2/VAV3
- CTNND1/CTNND2 -| RHOA
- VAV1/VAV2/VAV3 -> CDC42/118884416 [CDC42]; RAC1/RAC2/118904177 [RAC1]
- RHOA -> ROCK1/ROCK2
- ROCK1/ROCK2 -> CHUK/IKBKB/IKBKG (indirect effect)
- CHUK/IKBKB/IKBKG phosphorylates NFKBIA
- NFKBIA -+- the complex of NFKB1 + RELA
- CTNNB1 -> CTNNB1 (indirect effect)
- CTNNB1 -+- CTNNA3 group (CTNNA3, CTNNA1, CTNNA2, 118895208 [CTNNA])
- CTNNB1 -> the complex of LEF1 group (LEF1, TCF7, TCF7L2, TCF7L1, 118888134 [TCF7L2]) + CREBBP/EP300
- CTNNA3 group -| CHUK/IKBKB/IKBKG
- GSK3B -| CTNNB1 (phosphorylation)
- the complex of 118893122 [PCDHB] + 118893074 [PCDHGC] -| PTK2B; PTK2
- PTK2B -| RAC1/RAC2/118904177 [RAC1]
- PTK2B -| GSK3B (phosphorylation)
- RAC1/RAC2/118904177 [RAC1] -> WASF1
- 118893074 [PCDHGC] -> AXIN1/AXIN2 (indirect effect)
- AXIN1/AXIN2 -> the complex of GSK3B + APC/APC2 + CSNK1A1
- 118893074 [PCDHGC] -| CTNNB1
- PPP1R1B -| PPP1CC/PPP1CA/PPP1CB
- CDH2 group --- CTNNB1; JUP; CTNND1/CTNND2
- CDH2 group -> EGFR/ERBB2; FGFR1; MET; FLT4/KDR; IGF1R; PDGFRA/PDGFRB
- CTNND1/CTNND2 -> ARHGAP35
- ARHGAP35 -| RHOA
- JUP --- CTNNA3 group
- CTNNA3 group --- WTIP/AJUBA/LIMD1; ACTB/ACTG1; FMN1 group (FMN1, AFDN, LIMA1, TJP1, VCL, ACTN4, ACTN1)
- CTNNA3 group -> the complex of WWC1 + NF2
- WTIP/AJUBA/LIMD1 -> the complex of 118895718 [TEAD] + YAP1/WWTR1 (indirect effect)
- WTIP/AJUBA/LIMD1 -| the complex of LATS2/LATS1 + MOB1B/MOB1A
- the complex of LATS2/LATS1 + MOB1B/MOB1A -| the complex of 118895718 [TEAD] + YAP1/WWTR1 (phosphorylation)
- FMN1 group --- ACTB/ACTG1
- CTNNB1 --- CTNNA3 group
- WWC1 -> the complex of LATS2/LATS1 + MOB1B/MOB1A
- NF2 -> the complex of SAV1 + STK3/118905099 [STK3]
- the complex of SAV1 + STK3/118905099 [STK3] -> LATS2/LATS1 (phosphorylation)
- PCDH9 group (PCDH9, PCDH20, PCDH11X, PCDH1, PCDH7) -| PPP1CC/PPP1CA/PPP1CB; CTNNB1
- PCDH17 group (PCDH17, PCDH19, PCDH12, PCDH10, PCDH18, 118884214 [PCDH12_17_18], 118884420 [PCDH12_17_18]) -> the complex of GSK3B + APC/APC2 + CSNK1A1 (indirect effect)
- PCDH17 group -> TAOK3/TAOK2/TAOK1
- PCDH17 group --- CDH2/CDH11
- TAOK3/TAOK2/TAOK1 -> MAP2K3 (phosphorylation)
- MAP2K3 -> MAPK11 group (MAPK11, MAPK12, MAPK13, MAPK14) (phosphorylation)
- MAPK11 group -> the complex of CDH2 + PCDH17 group + TAOK3/TAOK2/TAOK1
- EGFR/ERBB2 -> RRAS2 group (RRAS2, MRAS, HRAS, KRAS, NRAS, RRAS, 118892044 [HRAS]) (indirect effect)
- RRAS2 group -> RAF1
- RAF1 -> MAP2K1/MAP2K2 (phosphorylation)
- MAP2K1/MAP2K2 -> MAPK3/MAPK1 (phosphorylation)
- PCDH17 group --- CDH2; the complex of WASF1 + ABI2 + BRK1 + NCKAP1/NCKAP1L + CYFIP2/CYFIP1
- the complex of WASF1 + ABI2 + BRK1 + NCKAP1/NCKAP1L + CYFIP2/CYFIP1 -> ARPC5 group
- ACTB/ACTG1 -> CDH2; GABRR3 group (GABRR3, GABRR2, GABRR1, GABRA3, GABRA5, GABRA6, GABRA1, GABRA4, GABRA2, GABRB3, GABRB2, GABRB1, GABRD, GABRE, GABRG3, GABRG2, GABRG1, GABRP, GABRQ) (indirect effect)
- PCDH17 group --- GABRR3 group
- DSG1 --- ERBIN
- ERBIN -| SHOC2
- SHOC2 -> RRAS2 group
- DSG3 --- PKP1
- PKP1 -| the complex of YWHAB group (YWHAB, YWHAZ, YWHAQ, YWHAE, YWHAG, YWHAH, 118888651 [YWHAB_Q_Z], 118892462 [YWHAB_Q_Z], 118895506 [YWHAB_Q_Z], 118894478 [YWHAG_H], 118901566 [YWHAG_H]) + YAP1/WWTR1
- PKP2 -> YAP1/WWTR1 (indirect effect)
- PCDH15 --- CDH23
- CDH23 --- USH1C/USH1G
- USH1C/USH1G --- MYO1H group (MYO1H, MYO1C, MYO1D, MYO1E, MYO1F, MYO1B, MYO1G, MYO1A, MYO7A)
- CDH23 --- PCDH15
- PCDH15 --- the complex of LHFPL6 group (LHFPL6, LHFPL1, LHFPL2, LHFPL3, LHFPL4, LHFPL5) + TMIE + TMC7 group (TMC7, TMC2, TMC5, TMC4, TMC6, TMC8, TMC3, TMC1) + CIB2
- WNT16 group -> the complex of LRP5/LRP6 + FZD10 group
- the complex of LRP5/LRP6 + FZD10 group -> CTNNB1 (indirect effect)
- CTNNB1 -> the complex of LEF1 group + CREBBP/EP300
- the complex of DSG1/DSG2/DSG3 + DSC1/DSC2/DSC3 --- the complex of PKP3/PKP1/PKP2 + DSP + JUP
- the complex of DSG1/DSG2/DSG3 + DSC1/DSC2/DSC3 -> GJA1; SCN3B group (SCN3B, SCN1B, SCN2B, SCN4B, SCN5A) (indirect effect)
- the complex of PKP3/PKP1/PKP2 + DSP + JUP --- KRT39 group (KRT39, KRT23, KRT20, KRT40, KRT36, KRT15, KRT19, KRT14, KRT17, KRT13, KRT18, KRT84, KRT7, KRT78, KRT80, KRT8, DES, VIM, 118886354 [KRT1], 118886361 [KRT1], 118886674 [KRT1], 118886675 [KRT1], 118887094 [KRT1], 118887095 [KRT1], 118887146 [KRT1], 118887147 [KRT1], 118901526 [KRT2], 118901867 [KRT2], 118902145 [KRT2], 118902146 [KRT2], 118902147 [KRT2], 118902149 [KRT2], 118902150 [KRT2], 118902161 [KRT2], 118902563 [KRT2], 118902564 [KRT2], 118902770 [KRT2], 118902771 [KRT2], 118902772 [KRT2])
- JUP -| CTNNB1
- DCHS2/DCHS1 --- FAT4
- FAT4 --- AMOTL2/AMOTL1; the complex of MPDZ + PALS1; ATN1/RERE
- CELSR2/CELSR1/118903394 [CELSR3] --- the complex of CELSR2/CELSR1/118903394 [CELSR3] + VANGL1/VANGL2
- FAT1/FAT2/FAT3 --- ATN1/RERE; ABI2 group (ABI2, NCKAP1, NCKAP1L, CYFIP2, CYFIP1, BRK1, WASF1); EVL/VASP
- VANGL1/VANGL2 -> PRICKLE3 group (PRICKLE3, PRICKLE1, PRICKLE4, PRICKLE2)
- WNT5B/WNT5A/WNT11 -> the complex of CELSR2/CELSR1/118903394 [CELSR3] + FZD10 group
- the complex of CELSR2/CELSR1/118903394 [CELSR3] + FZD10 group -> the complex of DVL2/DVL1/DVL3 + ANKRD6/118894051 [ANKRD6]
- the complex of DVL2/DVL1/DVL3 + ANKRD6/118894051 [ANKRD6] -> DAAM1/DAAM2
- the complex of DVL2/DVL1/DVL3 + ANKRD6/118894051 [ANKRD6] -> RAC1/RAC2/118904177 [RAC1] (indirect effect)
- DAAM1/DAAM2 -+- RHOA
- RHOA -> MAPK8/MAPK9/MAPK10 (indirect effect)
- RAC1/RAC2/118904177 [RAC1] -> MAPK8/MAPK9/MAPK10 (indirect effect)

Genes:
- WNT2B (118887326): protein Wnt-2b isoform X1 [K00182]
- WNT2 (118900444): protein Wnt-2 [K00182]
- WNT3 (118886840): proto-oncogene Wnt-3 [K00312]
- WNT3A (118892954): protein Wnt-3a [K00312]
- WNT4 (118895516): protein Wnt-4 isoform X1 [K00408]
- WNT5B (118902166): protein Wnt-5b isoform X1 [K00444]
- WNT5A (118904326): protein Wnt-5a isoform X1 [K00444]
- WNT6 (118898154): protein Wnt-6 isoform X1 [K00445]
- WNT7B (118902847): protein Wnt-7b isoform X1 [K00572]
- WNT7A (118903109): protein Wnt-7a [K00572]
- WNT8B (118882652): protein Wnt-8b [K00714]
- WNT8A (118892532): protein Wnt-8a [K00714]
- WNT9B (118886662): protein Wnt-9b [K01064]
- WNT9A (118893397): protein Wnt-9a [K01064]
- WNT10A (118897747): protein Wnt-10a isoform X1 [K01357]
- WNT10B (118902265): protein Wnt-10b [K01357]
- WNT11 (118900158): protein Wnt-11 isoform X1 [K01384]
- WNT16 (118900824): protein Wnt-16 [K01558]
- APC (118891954): adenomatous polyposis coli protein isoform X1 [K02085]
- APC2 (118892175): adenomatous polyposis coli protein 2 isoform X1 [K02085]
- CTNNB1 (118903019): catenin beta-1 isoform X1 [K02105]
- AXIN1 (118881169): axin-1 isoform X1 [K02157]
- FZD2 (118886169): frizzled-2 [K02235]
- FZD3 (118897387): frizzled-3 isoform X1 [K02329]
- DVL2 (118886461): LOW QUALITY PROTEIN: segment polarity protein dishevelled homolog DVL-2 [K02353]
- DVL1 (118893584): segment polarity protein dishevelled homolog DVL-1 isoform X1 [K02353]
- DVL3 (118894624): segment polarity protein dishevelled homolog DVL-3 isoform X1 [K02353]
- FZD4 (118899439): frizzled-4 isoform X1 [K02354]
- FZD8 (118891047): frizzled-8 [K02375]
- FZD5 (118894594): frizzled-5 [K02375]
- FZD6 (118883840): frizzled-6 isoform X1 [K02376]
- FZD7 (118898248): frizzled-7 [K02432]
- FZD1 (118900455): frizzled-1 [K02432]
- NFKB1 (118895446): LOW QUALITY PROTEIN: nuclear factor NF-kappa-B p105 subunit [K02580]
- TCF7 (118892102): transcription factor 7 isoform X1 [K02620]
- 118892044: GTPase HRas-like [K02833]
- HRAS (118899209): GTPase HRas isoform X1 [K02833]
- FZD10 (118880344): frizzled-10 [K02842]
- FZD9 (118881326): frizzled-9 [K02842]
- LRP5 (118899697): low density lipoprotein receptor-related protein 5/6 [K03068]
- LRP6 (118902479): low density lipoprotein receptor-related protein 5/6 [K03068]
- GSK3B (118894954): glycogen synthase kinase-3 beta isoform X1 [K03083; EC 2.7.11.26]
- WNT1 (118902702): proto-oncogene Wnt-1 [K03209]
- EGFR (118900495): epidermal growth factor receptor isoform X1 [K04361; EC 2.7.10.1]
- FGFR1 (118887767): fibroblast growth factor receptor 1 isoform X1 [K04362; EC 2.7.10.1]
- PDGFRA (118895166): platelet-derived growth factor receptor alpha [K04363; EC 2.7.10.1]
- RAF1 (118904127): RAF proto-oncogene serine/threonine-protein kinase isoform X1 [K04366; EC 2.7.11.1]
- MAP2K1 (118891063): dual specificity mitogen-activated protein kinase kinase 1 [K04368; EC 2.7.12.2]
- MAP2K2 (118892655): dual specificity mitogen-activated protein kinase kinase 2 isoform X1 [K04369; EC 2.7.12.2]
- MAPK3 (118880663): mitogen-activated protein kinase 3 isoform X1 [K04371; EC 2.7.11.24]
- MAPK1 (118906690): mitogen-activated protein kinase 1 [K04371; EC 2.7.11.24]
- AXIN2 (118886265): axin-2 isoform X1 [K04385]
- RAC1 (118881721): ras-related C3 botulinum toxin substrate 1 isoform X1 [K04392]
- 118904177: ras-related C3 botulinum toxin substrate 1-like [K04392]
- 118884416: LOW QUALITY PROTEIN: cell division control protein 42 homolog [K04393]
- CDC42 (118895264): cell division control protein 42 homolog isoform X1 [K04393]
- STK3 (118883648): serine/threonine kinase 3 [K04412]
- 118905099: serine/threonine kinase 3 [K04412]
- TAOK3 (118879958): serine/threonine-protein kinase TAO3 isoform X1 [K04429; EC 2.7.11.1]
- TAOK2 (118881764): serine/threonine-protein kinase TAO2 isoform X1 [K04429; EC 2.7.11.1]
- TAOK1 (118887477): serine/threonine-protein kinase TAO1 isoform X1 [K04429; EC 2.7.11.1]
- MAP2K3 (118886770): dual specificity mitogen-activated protein kinase kinase 3 isoform X1 [K04432; EC 2.7.12.2]
- MAPK8 (118883114): mitogen-activated protein kinase 8 isoform X1 [K04440; EC 2.7.11.24]
- MAPK9 (118893249): LOW QUALITY PROTEIN: mitogen-activated protein kinase 9 [K04440; EC 2.7.11.24]
- MAPK10 (118896118): mitogen-activated protein kinase 10 isoform X1 [K04440; EC 2.7.11.24]
- MAPK11 (118901762): mitogen-activated protein kinase 11 isoform X1 [K04441; EC 2.7.11.24]
- MAPK12 (118901763): mitogen-activated protein kinase 12 isoform X1 [K04441; EC 2.7.11.24]
- MAPK13 (118904356): mitogen-activated protein kinase 13 isoform X1 [K04441; EC 2.7.11.24]
- MAPK14 (118904357): mitogen-activated protein kinase 14 isoform X1 [K04441; EC 2.7.11.24]
- CHUK (118883002): inhibitor of nuclear factor kappa-B kinase subunit alpha isoform X1 [K04467; EC 2.7.11.10]
- TCF7L1 (118905868): transcription factor 7-like 1 [K04490]
- TCF7L2 (118882500): LOW QUALITY PROTEIN: transcription factor 7-like 2 [K04491]
- 118888134: LOW QUALITY PROTEIN: transcription factor 7-like 2 [K04491]
- LEF1 (118896149): lymphoid enhancer-binding factor 1 isoform X1 [K04492]
- CREBBP (118880655): LOW QUALITY PROTEIN: CREB-binding protein [K04498; EC 2.3.1.48]
- EP300 (118901698): histone acetyltransferase p300 isoform X1 [K04498; EC 2.3.1.48]
- PSEN1 (118890069): presenilin 1 [K04505; EC 3.4.23.-]
- VANGL1 (118881164): vang-like [K04510]
- VANGL2 (118886343): vang-like [K04510]
- PRICKLE3 (118888466): prickle [K04511]
- PRICKLE1 (118902376): prickle [K04511]
- PRICKLE4 (118904101): prickle [K04511]
- PRICKLE2 (118904327): prickle [K04511]
- DAAM1 (118890188): disheveled-associated activator of morphogenesis 1 isoform X1 [K04512]
- DAAM2 (118903202): disheveled-associated activator of morphogenesis 2 isoform X1 [K04512]
- RHOA (118903118): transforming protein RhoA [K04513]
- ROCK1 (118879889): rho-associated protein kinase 1 [K04514; EC 2.7.11.39]
- PSEN2 (118902664): presenilin 2 [K04522; EC 3.4.23.-]
- CELSR1 (118901615): cadherin EGF LAG seven-pass G-type receptor 1 isoform X1 [K04600]
- CELSR2 (118900652): cadherin EGF LAG seven-pass G-type receptor 2 isoform X1 [K04601]
- 118903394: cadherin EGF LAG seven-pass G-type receptor 3 isoform X1 [K04602]
- NFKBIA (118891010): NF-kappa-B inhibitor alpha [K04734]
- RELA (118899660): transcription factor p65 isoform X1 [K04735]
- SCN5A (118904090): voltage-gated sodium channel type V alpha [K04838]
- SCN1B (118884880): voltage-gated sodium channel type I beta [K04845]
- SCN2B (118900254): voltage-gated sodium channel type II beta [K04846]
- SCN3B (118899963): voltage-gated sodium channel type III beta [K04847]
- SCN4B (118899860): voltage-gated sodium channel type IV beta [K04848]
- ERBB2 (118886253): receptor tyrosine-protein kinase erbB-2 isoform X1 [K05083; EC 2.7.10.1]
- IGF1R (118890679): insulin-like growth factor 1 receptor isoform X1 [K05087; EC 2.7.10.1]
- PDGFRB (118892250): platelet-derived growth factor receptor beta isoform X1 [K05089; EC 2.7.10.1]
- FLT4 (118893459): vascular endothelial growth factor receptor 3 isoform X1 [K05097; EC 2.7.10.1]
- KDR (118895686): vascular endothelial growth factor receptor 2 isoform X1 [K05098; EC 2.7.10.1]
- MET (118900502): hepatocyte growth factor receptor isoform X1 [K05099; EC 2.7.10.1]
- RYK (118894134): tyrosine-protein kinase RYK isoform X1 [K05128; EC 2.7.10.1]
- GABRA3 (118889292): gamma-aminobutyric acid receptor subunit alpha-3 isoform X1 [K05175]
- GABRA5 (118890451): gamma-aminobutyric acid receptor subunit alpha-5 [K05175]
- GABRA6 (118893224): gamma-aminobutyric acid receptor subunit alpha-6 isoform X1 [K05175]
- GABRA1 (118893375): gamma-aminobutyric acid receptor subunit alpha-1 isoform X1 [K05175]
- GABRA4 (118895633): gamma-aminobutyric acid receptor subunit alpha-4 [K05175]
- GABRA2 (118896186): gamma-aminobutyric acid receptor subunit alpha-2 isoform X1 [K05175]
- GABRB3 (118888418): gamma-aminobutyric acid receptor subunit beta-3 [K05181]
- GABRB2 (118893186): LOW QUALITY PROTEIN: gamma-aminobutyric acid receptor subunit beta-2 [K05181]
- GABRB1 (118895947): gamma-aminobutyric acid receptor subunit beta-1 isoform X1 [K05181]
- GABRD (118886263): gamma-aminobutyric acid receptor subunit delta isoform X1 [K05184]
- GABRE (118888732): gamma-aminobutyric acid receptor subunit epsilon [K05185]
- GABRG3 (118891322): gamma-aminobutyric acid receptor subunit gamma-3 [K05186]
- GABRG2 (118893517): gamma-aminobutyric acid receptor subunit gamma-2 isoform X1 [K05186]
- GABRG1 (118896184): gamma-aminobutyric acid receptor subunit gamma-1 [K05186]
- GABRP (118893306): gamma-aminobutyric acid receptor subunit pi isoform X1 [K05189]
- GABRR3 (118894732): gamma-aminobutyric acid receptor subunit rho-3 [K05190]
- GABRR2 (118904861): gamma-aminobutyric acid receptor subunit rho-2 isoform X1 [K05190]
- GABRR1 (118905236): gamma-aminobutyric acid receptor subunit rho-1 [K05190]
- GABRQ (118889232): gamma-aminobutyric acid receptor subunit theta [K05192]
- ATN1 (118901758): atrophin-1 (dentatorubral-pallidoluysian atrophy protein) [K05626]
- RERE (118892075): arginine-glutamic acid dipeptide repeats protein [K05628]
- CDH1 (118885031): cadherin 1, type 1, E-cadherin [K05689]
- CTNND1 (118900194): catenin (cadherin-associated protein), delta 1 [K05690]
- CTNNA3 (118882466): catenin alpha [K05691]
- CTNNA1 (118891854): catenin alpha [K05691]
- 118895208: catenin alpha [K05691]
- CTNNA2 (118906444): catenin alpha [K05691]
- ACTB (118881303): actin, cytoplasmic 1 [K05692]
- ACTG1 (118886268): actin, cytoplasmic 2 [K05692]
- ACTN4 (118885171): alpha-actinin-4 isoform X1 [K05699]
- ACTN1 (118890185): alpha-actinin-1 isoform X1 [K05699]
- VCL (118882694): vinculin isoform X1 [K05700]
- TJP1 (118890460): tight junction protein 1 [K05701]
- AFDN (118905165): afadin [K05702]
- PTK2 (118883713): focal adhesion kinase 1 isoform X1 [K05725; EC 2.7.10.2]
- VAV1 (118892665): guanine nucleotide exchange factor VAV [K05730]
- VAV2 (118896711): guanine nucleotide exchange factor VAV [K05730]
- VAV3 (118900794): guanine nucleotide exchange factor VAV [K05730]
- ARHGAP35 (118884788): glucocorticoid receptor DNA-binding factor 1 [K05732]
- CYFIP2 (118893210): cytoplasmic FMR1 interacting protein [K05749]
- CYFIP1 (118898458): cytoplasmic FMR1 interacting protein [K05749]
- NCKAP1 (118897897): NCK-associated protein 1 [K05750]
- NCKAP1L (118902846): NCK-associated protein 1 [K05750]
- ABI2 (118897894): abl interactor 2 [K05751]
- BRK1 (118903845): chromosome 3 open reading frame 10 [K05752]
- WASF1 (118904936): WAS protein family, member 1 [K05753]
- ARPC5 (118906034): actin related protein 2/3 complex, subunit 5 [K05754]
- ARPC4 (118903574): actin related protein 2/3 complex, subunit 4 [K05755]
- ARPC3 (118880287): actin related protein 2/3 complex, subunit 3 [K05756]
- 118901869: actin related protein 2/3 complex, subunit 3 [K05756]
- ARPC1A (118880648): actin-related protein 2/3 complex subunit 1A isoform X1 [K05757]
- 118882797: LOW QUALITY PROTEIN: actin-related protein 2/3 complex subunit 1A-like [K05757]
- ARPC2 (118897822): actin related protein 2/3 complex, subunit 2 [K05758]
- PTK2B (118896881): protein-tyrosine kinase 2-beta isoform X1 [K05871; EC 2.7.10.2]
- PALS1 (118890776): LOW QUALITY PROTEIN: MAGUK p55 subfamily member 5 [K06091]
- MPDZ (118896634): multiple PDZ domain protein [K06095]
- AMOTL2 (118894358): angiomotin like [K06104]
- AMOTL1 (118898921): angiomotin like [K06104]
- PSENEN (118884889): presenilin enhancer 2 [K06170]
- NCSTN (118883426): nicastrin [K06171]
- APH1A (118886398): gamma-secretase subunit APH-1 [K06172]
- APH1B (118889602): gamma-secretase subunit APH-1 [K06172]
- 118892132: gamma-secretase subunit APH-1 [K06172]
- PPP1CC (118879939): serine/threonine-protein phosphatase PP1-gamma catalytic subunit [K06269; EC 3.1.3.16]
- PPP1CA (118898761): serine/threonine-protein phosphatase PP1-alpha catalytic subunit [K06269; EC 3.1.3.16]
- PPP1CB (118905689): serine/threonine-protein phosphatase PP1-beta catalytic subunit [K06269; EC 3.1.3.16]
- VASP (118884675): vasodilator-stimulated phosphoprotein isoform X1 [K06274]
- CDH5 (118885715): cadherin 5, type 2, VE-cadherin [K06533]
- YWHAE (118886752): 14-3-3 protein epsilon isoform X1 [K06630]
- MOB1B (118895620): MOB kinase activator 1 [K06685]
- MOB1A (118905960): MOB kinase activator 1 [K06685]
- ADAM10 (118890218): disintegrin and metalloproteinase domain-containing protein 10 isoform X1 [K06704; EC 3.4.24.81]
- CDH2 (118906613): cadherin 2, type 1, N-cadherin [K06736]
- CDH3 (118885901): cadherin 3, type 1, P-cadherin [K06796]
- CDH4 (118880514): cadherin 4, type 1, R-cadherin [K06797]
- CDH7 (118906623): cadherin 7, type 2 [K06799]
- 118892753: cadherin 10, type 2, T2-cadherin [K06802]
- CDH11 (118885880): cadherin 11, type 2, OB-cadherin [K06803]
- 118893133: cadherin 12, type 2, N-cadherin 2 [K06804]
- CDH18 (118893634): cadherin 18, type 2 [K06805]
- CDH19 (118880396): cadherin 19, type 2 [K06806]
- CDH20 (118906624): cadherin 20, type 2 [K06807]
- CDH15 (118885829): cadherin 15, M-cadherin [K06809]
- CDH16 (118884745): cadherin 16, KSP-cadherin [K06810]
- CDH17 (118883603): cadherin 17, LI cadherin [K06811]
- CDH22 (118881705): cadherin 22 [K06812]
- CDH23 (118882513): cadherin-23 isoform X1 [K06813]
- IKBKB (118887797): inhibitor of nuclear factor kappa-B kinase subunit beta isoform X1 [K07209; EC 2.7.11.10]
- IKBKG (118889045): NF-kappa-B essential modulator isoform X1 [K07210]
- GJA1 (118905238): gap junction alpha-1 protein [K07372]
- DSG1 (118906801): desmoglein 1 [K07596]
- DSG2 (118880189): desmoglein 2 [K07597]
- DSG3 (118906718): desmoglein 3 [K07598]
- DSC1 (118880105): desmocollin 1 [K07600]
- DSC2 (118879817): desmocollin-2 isoform X1 [K07601]
- DSC3 (118879875): desmocollin 3 [K07602]
- 118886354: LOW QUALITY PROTEIN: keratin, type I cytoskeletal 24-like [K07604]
- KRT39 (118886355): LOW QUALITY PROTEIN: keratin, type I cytoskeletal 39 [K07604]
- KRT23 (118886358): keratin, type I cytoskeletal 23 [K07604]
- KRT20 (118886359): LOW QUALITY PROTEIN: keratin, type I cytoskeletal 20 [K07604]
- 118886361: keratin, type I cytoskeletal 12-like [K07604]
- KRT40 (118886671): LOW QUALITY PROTEIN: keratin, type I cytoskeletal 40 [K07604]
- 118886674: LOW QUALITY PROTEIN: keratin, type I cuticular Ha2-like [K07604]
- 118886675: LOW QUALITY PROTEIN: keratin, type I cytoskeletal 9-like [K07604]
- KRT36 (118886699): keratin, type I cuticular Ha6 [K07604]
- KRT15 (118886979): keratin, type I cytoskeletal 15 [K07604]
- KRT19 (118886980): keratin, type I cytoskeletal 19 [K07604]
- KRT14 (118887091): keratin, type I cytoskeletal 14 [K07604]
- KRT17 (118887092): keratin, type I cytoskeletal 17 [K07604]
- 118887094: LOW QUALITY PROTEIN: keratin, type I cytoskeletal 42-like [K07604]
- 118887095: LOW QUALITY PROTEIN: keratin, type I cytoskeletal 16-like [K07604]
- 118887146: LOW QUALITY PROTEIN: keratin, type I cuticular Ha3-I-like [K07604]
- 118887147: keratin, type I microfibrillar 48 kDa, component 8C-1-like [K07604]
- KRT13 (118887218): keratin, type I cytoskeletal 13 [K07604]
- KRT18 (118901510): keratin, type I cytoskeletal 18 [K07604]
- 118901526: keratin, type II cytoskeletal 6A-like isoform X1 [K07605]
- 118901867: keratin, type II cytoskeletal 5 [K07605]
- KRT84 (118902144): keratin, type II cuticular Hb4 isoform X1 [K07605]
- 118902145: LOW QUALITY PROTEIN: keratin, type II cytoskeletal 6A-like [K07605]
- 118902146: keratin, type II cuticular Hb6 [K07605]
- 118902147: keratin, type II cuticular Hb5 [K07605]
- KRT7 (118902148): keratin, type II cytoskeletal 7 isoform X1 [K07605]
- 118902149: LOW QUALITY PROTEIN: keratin, type II cytoskeletal 6A-like [K07605]
- 118902150: keratin, type II microfibrillar, component 7C-like [K07605]
- 118902161: keratin, type II cytoskeletal 4-like [K07605]
- KRT78 (118902259): keratin, type II cytoskeletal 78 [K07605]
- KRT80 (118902331): keratin, type II cytoskeletal 80 isoform X1 [K07605]
- 118902563: LOW QUALITY PROTEIN: keratin, type II cytoskeletal 3-like [K07605]
- 118902564: LOW QUALITY PROTEIN: keratin, type II cytoskeletal 72-like [K07605]
- KRT8 (118902662): keratin, type II cytoskeletal 8 [K07605]
- 118902770: keratin, type II microfibrillar, component 7C-like [K07605]
- 118902771: LOW QUALITY PROTEIN: keratin, type II cytoskeletal 71-like [K07605]
- 118902772: LOW QUALITY PROTEIN: keratin, type II cytoskeletal 74-like [K07605]
- VIM (118890222): vimentin [K07606]
- DES (118898069): desmin [K07610]
- KRAS (118901791): GTPase KRas isoform X1 [K07827]
- NRAS (118893681): GTPase NRas [K07828]
- RRAS (118885004): Ras-related protein R-Ras [K07829]
- RRAS2 (118899310): ras-related protein R-Ras2 isoform X1 [K07830]
- MRAS (118894584): Ras-related protein M-Ras [K07831]
- RAC2 (118902105): Ras-related C3 botulinum toxin substrate 2 [K07860]
- LATS2 (118884177): serine/threonine-protein kinase LATS2 [K08791; EC 2.7.11.1]
- LATS1 (118904919): serine/threonine-protein kinase LATS1 isoform X1 [K08791; EC 2.7.11.1]
- CSNK1A1 (118892082): casein kinase I isoform X1 [K08957; EC 2.7.11.1]
- 118895718: transcriptional enhancer factor TEF-1-like [K09448]
- JUP (118886288): junction plakoglobin isoform X1 [K10056]
- MYO1H (118879815): unconventional myosin-Ih [K10356]
- MYO1C (118886578): unconventional myosin-Ic isoform X1 [K10356]
- MYO1D (118886932): unconventional myosin-Id isoform X1 [K10356]
- MYO1E (118889255): unconventional myosin-Ie [K10356]
- MYO1F (118892315): unconventional myosin-If isoform X1 [K10356]
- MYO1B (118897898): LOW QUALITY PROTEIN: unconventional myosin-Ib [K10356]
- MYO1G (118901086): unconventional myosin-Ig isoform X1 [K10356]
- MYO1A (118902110): unconventional myosin-Ia [K10356]
- MYO7A (118899921): unconventional myosin-VIIa isoform X1 [K10359]
- FMN1 (118890772): formin 1 [K10367]
- DSP (118904192): desmoplakin isoform X1 [K10381]
- PKP1 (118888870): plakophilin 1 [K10387]
- PKP2 (118901780): plakophilin 2 [K12642]
- ERBIN (118893336): erbb2-interacting protein [K12796]
- PPP1R1B (118887515): protein phosphatase 1 regulatory subunit 1B [K15494]
- YWHAB (118881026): 14-3-3 protein beta/alpha [K16197]
- YWHAZ (118883279): 14-3-3 protein zeta/delta [K16197]
- 118888651: 14-3-3 protein theta-like [K16197]
- 118892462: 14-3-3 protein beta/alpha-like [K16197]
- 118895506: LOW QUALITY PROTEIN: 14-3-3 protein zeta/delta-like [K16197]
- YWHAQ (118905969): 14-3-3 protein theta [K16197]
- YWHAG (118881133): 14-3-3 protein gamma [K16198]
- 118894478: 14-3-3 protein gamma-like [K16198]
- 118901566: 14-3-3 protein gamma [K16198]
- YWHAH (118906853): 14-3-3 protein eta isoform X1 [K16198]
- 118893122: protocadherin beta-17-like [K16494]
- 118893074: protocadherin gamma subfamily C [K16497]
- PCDH9 (118884153): protocadherin delta 1 [K16498]
- PCDH20 (118884199): protocadherin delta 1 [K16498]
- PCDH11X (118889296): protocadherin delta 1 [K16498]
- PCDH1 (118892229): protocadherin delta 1 [K16498]
- PCDH7 (118895569): protocadherin delta 1 [K16498]
- 118884214: protocadherin 12/17/18, delta 2 [K16499]
- 118884420: protocadherin 12/17/18, delta 2 [K16499]
- PCDH17 (118884427): protocadherin 12/17/18, delta 2 [K16499]
- PCDH19 (118888664): protocadherin 12/17/18, delta 2 [K16499, K28837]
- PCDH12 (118891875): protocadherin 12/17/18, delta 2 [K16499]
- PCDH10 (118895181): protocadherin 12/17/18, delta 2 [K16499]
- PCDH18 (118895785): protocadherin 12/17/18, delta 2 [K16499]
- PCDH15 (118882599): protocadherin-15 isoform X1 [K16500]
- FAT1 (118887927): protocadherin Fat 1 isoform X1 [K16506]
- FAT2 (118893173): protocadherin Fat 2 isoform X1 [K16506]
- FAT3 (118898753): protocadherin Fat 3 isoform X1 [K16506]
- DCHS2 (118895215): protocadherin-16/23 [K16507]
- DCHS1 (118899366): protocadherin-16/23 [K16507]
- FAT4 (118895514): protocadherin Fat 4 [K16669]
- WTIP (118885892): LIM domain-containing protein [K16682]
- AJUBA (118890751): LIM domain-containing protein [K16682]
- LIMD1 (118903698): LIM domain-containing protein [K16682]
- NF2 (118879805): merlin [K16684]
- WWC1 (118893506): protein KIBRA [K16685]
- SAV1 (118889696): scaffold protein salvador [K16686]
- YAP1 (118898951): transcriptional coactivator YAP1 [K16687]
- WWTR1 (118894230): WW domain-containing transcription regulator protein 1 [K16820]
- ACTR2 (118905938): actin-related protein 2 isoform X1 [K17260]
- ROCK2 (118905800): LOW QUALITY PROTEIN: rho-associated protein kinase 2 [K17388; EC 2.7.11.39]
- ACTR3 (118897840): actin-related protein 3 isoform X1 [K18584]
- ACTR3B (118900648): actin-related protein 3B isoform X1 [K18584]
- SHOC2 (118883120): leucine-rich repeat protein SHOC2 [K19613]
- 118894051: ankyrin repeat domain-containing protein 6 [K21435]
- ANKRD6 (118905208): ankyrin repeat domain-containing protein 6 [K21435]
- USH1C (118900182): harmonin isoform X1 [K21877]
- USH1G (118887121): Usher syndrome type-1G protein isoform X1 [K21878]
- TMC7 (118881491): transmembrane channel-like protein 7 isoform X1 [K21988]
- TMC2 (118881507): LOW QUALITY PROTEIN: transmembrane channel-like protein 2 [K21988]
- TMC5 (118882018): transmembrane channel-like protein 5 [K21988]
- TMC4 (118884763): transmembrane channel-like protein 4 [K21988]
- TMC6 (118886125): transmembrane channel-like protein 6 isoform X1 [K21988]
- TMC8 (118886126): transmembrane channel-like protein 8 isoform X1 [K21988]
- TMC3 (118890972): transmembrane channel-like protein 3 [K21988]
- TMC1 (118897454): LOW QUALITY PROTEIN: transmembrane channel-like protein 1 [K21988]
- CDH26 (118880938): cadherin 26 [K22658]
- LIMA1 (118902050): LIM domain and actin-binding protein 1 [K23026]
- EVL (118890267): Ena/VASP-like protein [K23487]
- CTNND2 (118893022): catenin delta-2 [K23491]
- CIB2 (118888657): calcium and integrin-binding family member 2 isoform X1 [K23837]
- LHFPL6 (118884302): LHFPL tetraspan subfamily member 6 protein [K23893]
- LHFPL1 (118889089): LHFPL tetraspan subfamily member 1 protein [K23893]
- LHFPL2 (118891904): LHFPL tetraspan subfamily member 2 protein [K23893]
- LHFPL3 (118900689): LHFPL tetraspan subfamily member 3 protein isoform X1 [K23893]
- LHFPL4 (118904345): LHFPL tetraspan subfamily member 4 protein [K23893]
- LHFPL5 (118904359): LHFPL tetraspan subfamily member 5 protein [K23893]
- TMIE (118903909): transmembrane inner ear expressed protein [K23907]
- PKP3 (118899855): plakophilin 3 [K28841]

This pathway is Cadherin signaling - Balaenoptera musculus (blue whale).
KEGG pathway bmus04519
